(S)-3-hydroxy-3-methylglutaryl-CoA degradation in Struthio camelus australis

Class: Metabolic intermediate metabolism. Proteins placed by automatic annotation (unreviewed entries).

Sub-pathway: acetoacetate from (S)-3-hydroxy-3-methylglutaryl-CoA
Step 1 of 1: hydroxymethylglutaryl-CoA lyase (EC 4.1.3.4). Genes: N308_15294 (A0A093HG09)
  (3S)-3-hydroxy-3-methylglutaryl-CoA = acetoacetate + acetyl-CoA [RHEA:24404]
